Tetrahydrobiopterin metabolism in Staphylococcus epidermidis NIHLM039
Subsystem of AGORA2 Staphylococcus epidermidis NIHLM039, a genome-scale metabolic model of Staphylococcus epidermidis NIHLM039, version 2.01. It holds 3 reactions and 3 genes.

reaction | equation | compartment | EC | gene rule | PMID
6, 7-Dihydropteridine Reductase | 6,7-dihydrobiopterin + H+ + NADH → NAD+ + 5,6,7,8-tetrahydrobiopterin | cytosol | 1.5.1.34 | HMPREF9985_RS02595 or HMPREF9985_RS03065 | -
GTP Cyclohydrolase I | GTP + H2O → 7,8-dihydroneopterin 3-triphosphate(4-) + Formate + H+ | cytosol | 3.5.4.16 | 979209.3.1489_2.peg | -
NADPH:6, 7-Dihydropteridine Oxidoreductase Ec:1.5.1.34 | 6,7-dihydrobiopterin + H+ + NADPH → NADP+ + 5,6,7,8-tetrahydrobiopterin | cytosol | - | HMPREF9985_RS02595 or HMPREF9985_RS03065 | -